A KEGG organism pathway
Organism: Desmodus rotundus (common vampire bat) (Eukaryotes > Animals > Mammals > Chiroptera)
The steps and any description are KEGG's general ones. This genome's genes are matched to them by orthology.

[Interactions and regulation (reference wiring, genes placed by orthology)]
* DRD2/CNR1 activates GNAI1 group (GNAI1, GNAI2, GNAI3, GNAO1).
* Calcium cation binds CALM2 group (CALM2, CALML6, CALM1, CALML4, CALM3, CALML3, 112301078 [CALM], 112321120 [CALM]).
* CALM2 group activates ADCY1 group (ADCY1, ADCY2, ADCY3, ADCY4, ADCY5, ADCY6, ADCY7, ADCY8, ADCY9).
* ADCY1 group activates 3',5'-Cyclic AMP.
* 3',5'-Cyclic AMP activates RAPGEF3/RAPGEF4.
* RAPGEF3/RAPGEF4 activates RAP1A/RAP1B.
* MRAS inhibits RAPGEF5.
* RAPGEF5 activates RAP1A/RAP1B.
* GDP binds RAP1A/RAP1B.
* DOCK4 activates RAP1A/RAP1B.
* RAP1GAP activates RAP1A/RAP1B.
* RAP1A/RAP1B activates APBB1IP, ARAP3, the complex of SRC + FARP2, the complex of VAV2/VAV1/VAV3 + TIAM1, AFDN, KRIT1, RGS14, RASSF5, PRKD1/PRKD3/PRKD2, BRAF, MAP2K3/MAP2K6, PIK3CD group (PIK3CD, PIK3CA, PIK3CB, PIK3R2, PIK3R3, PIK3R1) and PLCE1.
* RAP1A/RAP1B inhibits ID1 and RALGDS.
* RALGDS activates RALA/RALB and RAC1/RAC2/RAC3.
* ID1 inhibits THBS1.
* ARAP3 activates RHOA/112307557 [RHOA].
* RHOA/112307557 [RHOA] activates ACTG1/ACTB.
* APBB1IP activates TLN1/TLN2, PFN4 group (PFN4, PFN2, PFN1, PFN3) and VASP/ENAH/EVL.
* TLN1/TLN2 activates ITGA2B/ITGB3.
* VASP/ENAH/EVL activates ACTG1/ACTB.
* PFN4 group activates ACTG1/ACTB.
* The complex of SRC + FARP2 activates CDC42.
* CDC42 activates ACTG1/ACTB and the complex of PRKCZ/PRKCI + PARD6A/PARD6B/PARD6G + PARD3.
* RASSF5 activates ITGAL group (ITGAL, ITGAM, ITGB2, ITGB1).
* RGS14 activates ITGAL group.
* KRIT1 activates CTNNB1.
* CTNNB1 activates CDH1.
* AFDN activates CTNND1.
* AFDN inhibits SIPA1.
* SIPA1 activates RAP1A/RAP1B.
* CTNND1 activates CDH1.
* The complex of VAV2/VAV1/VAV3 + TIAM1 activates RAC1/RAC2/RAC3.
* RAC1/RAC2/RAC3 activates the complex of PRKCZ/PRKCI + PARD6A/PARD6B/PARD6G + PARD3.
* PIK3CD group activates AKT1/AKT3/AKT2.
* MAP2K3/MAP2K6 activates MAPK14 group (MAPK14, MAPK13, MAPK12, MAPK11).
* BRAF activates MAP2K1/MAP2K2.
* MAP2K1/MAP2K2 activates MAPK1/MAPK3 by phosphorylation.
* PRKD1/PRKD3/PRKD2 activates ITGAL group.
* F2R group (F2R, F2RL3, P2RY1, LPAR1, LPAR2, LPAR3, LPAR4, LPAR5, ADORA2A, ADORA2B) activates GNAS/112303827 [GNAS] and 112300359 [GNAQ].
* 112300359 [GNAQ] activates PLCB4 group (PLCB4, PLCB1, PLCB2, PLCB3).
* PLCB4 group activates Diacylglycerol and Calcium cation.
* Calcium cation activates RASGRP2.
* RASGRP2 activates RAP1A/RAP1B.
* Diacylglycerol activates RASGRP3.
* RASGRP3 activates RAP1A/RAP1B.
* GNAS/112303827 [GNAS] activates ADCY1 group.
* SIPA1L1 activates RAP1A/RAP1B.
* SIPA1L2 activates RAP1A/RAP1B.
* EGF group (EGF, FGF1, FGF2, FGF8, FGF6, FGF17, FGF20, FGF7, FGF22, FGF10, FGF4, FGF3, FGF16, FGF18, FGF5, FGF9, FGF19, FGF21, FGF23, NGF, IGF1, PDGFA, PDGFB, PDGFC, PDGFD, CSF1, KITLG, VEGFA, VEGFB, PGF, VEGFC, VEGFD, HGF, ANGPT1, ANGPT2, ANGPT4, EFNA5, EFNA2, EFNA4, EFNA3, EFNA1) activates EGFR group (EGFR, FGFR1, FGFR2, FGFR4, NGFR, INSR, IGF1R, PDGFRA, PDGFRB, CSF1R, KIT, FLT1, FLT4, KDR, MET, TEK, EPHA2, 112300051 [FLT1]).
* EGFR group activates PLCB4 group and CRKL/CRK.
* CRKL/CRK activates RAPGEF1.
* RAPGEF1 activates RAP1A/RAP1B.
* CDH1 activates RAPGEF1.
* BCAR1 activates CRKL/CRK.
* CTNNB1 activates MAGI1/MAGI2/MAGI3.
* MAGI1/MAGI2/MAGI3 activates RAPGEF2/RAPGEF6.
* RAPGEF2/RAPGEF6 activates RAP1A/RAP1B.
* LAT activates the complex of LCP2 + FYB1 + SKAP1.
* PLCG1 activates Diacylglycerol and Calcium cation.
* Diacylglycerol activates PRKCA/PRKCB/PRKCG.
* PRKCA/PRKCB/PRKCG activates PRKD1/PRKD3/PRKD2.
* PRKD1/PRKD3/PRKD2 activates RAP1A/RAP1B.
* The complex of LCP2 + SKAP1 activates RAP1A/RAP1B.
* GTP binds RAP1A/RAP1B.
* HRAS group (HRAS, KRAS, NRAS, RRAS, 112304041 [KRAS]) activates BRAF, RAF1 and PLCE1.
* HRAS group binds GTP.
* RAF1 activates MAP2K1/MAP2K2.

[Genes]
* PIK3CD (112299448): phosphatidylinositol 4,5-bisphosphate 3-kinase catalytic subunit delta isoform [K00922; EC 2.7.1.153]
* PIK3CA (112307667): phosphatidylinositol 4,5-bisphosphate 3-kinase catalytic subunit alpha isoform [K00922; EC 2.7.1.153]
* PIK3CB (112310002): phosphatidylinositol 4,5-bisphosphate 3-kinase catalytic subunit beta isoform isoform X1 [K00922; EC 2.7.1.153]
* PLCG1 (112303845): 1-phosphatidylinositol 4,5-bisphosphate phosphodiesterase gamma-1 isoform X1 [K01116; EC 3.1.4.11]
* CTNNB1 (112309496): catenin beta-1 [K02105]
* CALM2 (112297939): calmodulin-2 [K02183]
* CALML6 (112299615): calmodulin-like protein 6 [K02183]
* 112301078: calmodulin-beta-like [K02183]
* CALM1 (112311250): calmodulin-1 [K02183]
* CALML4 (112311702): LOW QUALITY PROTEIN: calmodulin-like protein 4 [K02183]
* CALM3 (112312926): calmodulin-3 [K02183]
* 112321120: calmodulin-like [K02183]
* CALML3 (112322988): calmodulin-like protein 3 [K02183]
* NGF (112313781): beta-nerve growth factor [K02582]
* NGFR (112316485): tumor necrosis factor receptor superfamily member 16 [K02583]
* PIK3R2 (112305224): phosphatidylinositol 3-kinase regulatory subunit beta [K02649]
* PIK3R3 (112314466): phosphoinositide-3-kinase regulatory subunit alpha/beta/delta [K02649]
* PIK3R1 (112321016): phosphatidylinositol 3-kinase regulatory subunit alpha isoform X1 [K02649]
* PRKCA (112316515): protein kinase C alpha type [K02677; EC 2.7.11.13]
* HRAS (112317099): GTPase HRas isoform X1 [K02833]
* F2R (112307510): proteinase-activated receptor 1 [K03914]
* DRD2 (112314328): D(2) dopamine receptor isoform X1 [K04145]
* F2RL3 (112304954): proteinase-activated receptor 4 [K04236]
* PARD3 (112317737): partitioning defective 3 homolog [K04237]
* ADORA2A (112310837): adenosine receptor A2a [K04266]
* ADORA2B (112308785): adenosine receptor A2b [K04267]
* P2RY1 (112304572): P2Y purinoceptor 1 [K04270]
* LPAR4 (112317954): lysophosphatidic acid receptor 4 [K04275]
* CNR1 (112297311): cannabinoid receptor 1 isoform X1 [K04277]
* LPAR1 (112304468): lysophosphatidic acid receptor 1 [K04289]
* LPAR2 (112305257): lysophosphatidic acid receptor 2 [K04291]
* LPAR3 (112309315): lysophosphatidic acid receptor 3 [K04294]
* RAPGEF4 (112305728): rap guanine nucleotide exchange factor 4 isoform X1 [K04351]
* RAP1A (112313714): ras-related protein Rap-1A [K04353]
* EGF (112296254): pro-epidermal growth factor isoform X1 [K04357]
* FGF8 (112300468): fibroblast growth factor [K04358]
* FGF6 (112302323): fibroblast growth factor 6 [K04358]
* FGF17 (112305225): fibroblast growth factor 17 isoform X1 [K04358]
* FGF20 (112306790): fibroblast growth factor 20 [K04358]
* FGF7 (112311746): fibroblast growth factor 7 [K04358]
* FGF22 (112312291): fibroblast growth factor 22 [K04358]
* FGF10 (112315295): LOW QUALITY PROTEIN: fibroblast growth factor 10 [K04358]
* FGF4 (112317419): fibroblast growth factor 4 [K04358]
* FGF3 (112317420): fibroblast growth factor 3 [K04358]
* FGF16 (112317958): LOW QUALITY PROTEIN: fibroblast growth factor 16 [K04358]
* FGF18 (112319696): fibroblast growth factor 18 [K04358]
* FGF5 (112319711): fibroblast growth factor 5 isoform X1 [K04358]
* FGF9 (112323185): fibroblast growth factor 9 [K04358]
* PDGFA (112319719): platelet-derived growth factor subunit A isoform X1 [K04359]
* EGFR (112306912): epidermal growth factor receptor [K04361; EC 2.7.10.1]
* FGFR1 (112306733): fibroblast growth factor receptor 1 isoform X1 [K04362; EC 2.7.10.1]
* PDGFRA (112316918): platelet-derived growth factor receptor alpha [K04363; EC 2.7.10.1]
* BRAF (112299790): serine/threonine-protein kinase B-raf [K04365; EC 2.7.11.1]
* RAF1 (112301126): RAF proto-oncogene serine/threonine-protein kinase isoform X1 [K04366; EC 2.7.11.1]
* MAP2K1 (112311345): dual specificity mitogen-activated protein kinase kinase 1 [K04368; EC 2.7.12.2]
* MAP2K2 (112312483): dual specificity mitogen-activated protein kinase kinase 2 [K04369; EC 2.7.12.2]
* MAPK1 (112301746): mitogen-activated protein kinase 1 [K04371; EC 2.7.11.24]
* MAPK3 (112304801): mitogen-activated protein kinase 3 [K04371; EC 2.7.11.24]
* RAC1 (112319549): ras-related C3 botulinum toxin substrate 1 [K04392]
* CDC42 (112299195): cell division control protein 42 homolog isoform X1 [K04393]
* MAP2K3 (112308621): dual specificity mitogen-activated protein kinase kinase 3 [K04432; EC 2.7.12.2]
* MAP2K6 (112316519): dual specificity mitogen-activated protein kinase kinase 6 [K04433; EC 2.7.12.2]
* CRKL (112301790): crk-like protein [K04438]
* CRK (112308445): adapter molecule crk isoform X1 [K04438]
* MAPK14 (112302047): mitogen-activated protein kinase 14 isoform X1 [K04441; EC 2.7.11.24]
* MAPK13 (112302140): mitogen-activated protein kinase 13 [K04441; EC 2.7.11.24]
* MAPK12 (112321896): mitogen-activated protein kinase 12 [K04441; EC 2.7.11.24]
* MAPK11 (112322057): mitogen-activated protein kinase 11-like [K04441; EC 2.7.11.24]
* AKT1 (112311458): RAC-alpha serine/threonine-protein kinase isoform X1 [K04456; EC 2.7.11.1]
* AKT3 (112318919): RAC-gamma serine/threonine-protein kinase [K04456; EC 2.7.11.1]
* AKT2 (112320130): RAC-beta serine/threonine-protein kinase [K04456; EC 2.7.11.1]
* 112307557: transforming protein RhoA-like isoform X1 [K04513]
* RHOA (112309492): transforming protein RhoA [K04513]
* INSR (112296365): insulin receptor isoform X1 [K04527; EC 2.7.10.1]
* GNAO1 (112296672): guanine nucleotide-binding protein G(o) subunit alpha isoform X1 [K04534]
* GNAI1 (112303430): guanine nucleotide-binding protein G(i) subunit alpha-1 [K04630]
* GNAI2 (112309828): guanine nucleotide-binding protein G(i) subunit alpha-2 [K04630]
* GNAI3 (112313520): guanine nucleotide-binding protein G(k) subunit alpha [K04630]
* GNAS (112303826): guanine nucleotide-binding protein G(s) subunit alpha isoforms XLas isoform X1 [K04632]
* 112303827: neuroendocrine secretory protein 55-like [K04632]
* 112300359: guanine nucleotide-binding protein G(q) subunit alpha [K04634]
* ID1 (112303705): DNA-binding protein inhibitor ID1 [K04680]
* IGF1R (112306076): insulin-like growth factor 1 receptor isoform X1 [K05087; EC 2.7.10.1]
* PDGFRB (112319577): platelet-derived growth factor receptor beta [K05089; EC 2.7.10.1]
* CSF1R (112319552): macrophage colony-stimulating factor 1 receptor [K05090; EC 2.7.10.1]
* KIT (112316812): LOW QUALITY PROTEIN: mast/stem cell growth factor receptor Kit [K05091; EC 2.7.10.1]
* FGFR2 (112300272): fibroblast growth factor receptor 2 isoform X1 [K05093; EC 2.7.10.1]
* FGFR4 (112320339): fibroblast growth factor receptor 4 [K05095; EC 2.7.10.1]
* 112300051: vascular endothelial growth factor receptor kdr-like [K05096; EC 2.7.10.1]
* FLT1 (112323117): vascular endothelial growth factor receptor 1 [K05096; EC 2.7.10.1]
* FLT4 (112296393): vascular endothelial growth factor receptor 3 [K05097; EC 2.7.10.1]
* KDR (112316796): vascular endothelial growth factor receptor 2 [K05098; EC 2.7.10.1]
* MET (112300421): hepatocyte growth factor receptor [K05099; EC 2.7.10.1]
* EPHA2 (112299135): ephrin type-A receptor 2 isoform X1 [K05103; EC 2.7.10.1]
* TEK (112302877): angiopoietin-1 receptor isoform X1 [K05121; EC 2.7.10.1]
* GRIN1 (112306277): glutamate receptor ionotropic, NMDA 1 isoform X1 [K05208]
* GRIN2A (112314932): glutamate receptor ionotropic, NMDA 2A isoform X1 [K05209]
* GRIN2B (112318404): glutamate receptor ionotropic, NMDA 2B [K05210]
* VEGFA (112302143): vascular endothelial growth factor A isoform X1 [K05448]
* VEGFC (112306665): vascular endothelial growth factor C [K05449]
* VEGFD (112313412): vascular endothelial growth factor D [K05449]
* PDGFC (112312671): platelet-derived growth factor C [K05450]
* PDGFD (112314347): platelet-derived growth factor D isoform X1 [K05450]
* CSF1 (112313968): macrophage colony-stimulating factor 1 [K05453]
* IGF1 (112321846): insulin-like growth factor I isoform X1 [K05459]
* HGF (112301961): hepatocyte growth factor isoform X1 [K05460]
* KITLG (112315389): kit ligand isoform X1 [K05461]
* EFNA5 (112307205): ephrin-A5 [K05462]
* EFNA2 (112312180): ephrin-A2 [K05462]
* EFNA4 (112314348): ephrin-A4 isoform X1 [K05462]
* EFNA3 (112315548): ephrin-A3 [K05462]
* EFNA1 (112316763): ephrin-A1 [K05462]
* ANGPT1 (112315503): angiopoietin-1 isoform X1 [K05465]
* ANGPT2 (112321314): angiopoietin-2 isoform X1 [K05466]
* ANGPT4 (112304242): angiopoietin-4 [K05467]
* MAGI2 (112302462): membrane-associated guanylate kinase, WW and PDZ domain-containing protein 2 [K05629]
* MAGI1 (112301206): membrane-associated guanylate kinase, WW and PDZ domain-containing protein 1 isoform X1 [K05631]
* CDH1 (112300798): cadherin-1 [K05689]
* CTNND1 (112320315): catenin (cadherin-associated protein), delta 1 [K05690]
* ACTG1 (112298712): actin, cytoplasmic 2 [K05692]
* ACTB (112319437): actin, cytoplasmic 1 [K05692]
* AFDN (112297167): afadin isoform X1 [K05702]
* SRC (112303920): proto-oncogene tyrosine-protein kinase Src [K05704; EC 2.7.10.2]
* ITGAL (112304654): integrin alpha-L isoform X1 [K05718]
* ITGB1 (112317701): integrin beta-1 [K05719]
* BCAR1 (112300743): breast cancer anti-estrogen resistance 1 [K05726]
* VAV2 (112306573): guanine nucleotide exchange factor VAV2 [K05730]
* VAV1 (112312402): proto-oncogene vav [K05730]
* VAV3 (112313799): guanine nucleotide exchange factor VAV3 [K05730]
* TIAM1 (112304037): T-lymphoma invasion and metastasis-inducing protein 1 [K05731]
* ENAH (112318754): enabled [K05746]
* PFN4 (112297747): profilin-4 [K05759]
* PFN2 (112300989): profilin-2 isoform X1 [K05759]
* PFN1 (112308618): profilin-1 [K05759]
* PFN3 (112320350): profilin-3 [K05759]
* PLCB4 (112304122): 1-phosphatidylinositol 4,5-bisphosphate phosphodiesterase beta-4 isoform X1 [K05858; EC 3.1.4.11]
* PLCB1 (112304255): 1-phosphatidylinositol 4,5-bisphosphate phosphodiesterase beta-1 isoform X1 [K05858; EC 3.1.4.11]
* PLCB2 (112311437): 1-phosphatidylinositol 4,5-bisphosphate phosphodiesterase beta-2 isoform X1 [K05858; EC 3.1.4.11]
* PLCB3 (112317151): 1-phosphatidylinositol 4,5-bisphosphate phosphodiesterase beta-3 [K05858; EC 3.1.4.11]
* PLCE1 (112307376): 1-phosphatidylinositol 4,5-bisphosphate phosphodiesterase epsilon-1 [K05860; EC 3.1.4.11]
* PRKCI (112307394): protein kinase C iota type [K06069; EC 2.7.11.13]
* PRKD1 (112296547): serine/threonine-protein kinase D1 [K06070; EC 2.7.11.13]
* PRKD3 (112297836): serine/threonine-protein kinase D3 isoform X1 [K06070; EC 2.7.11.13]
* PRKD2 (112312911): serine/threonine-protein kinase D2 isoform X1 [K06070; EC 2.7.11.13]
* FARP2 (112307952): FERM, RhoGEF and pleckstrin domain protein 2 [K06082]
* PARD6A (112300669): partitioning defective 6 homolog alpha isoform X1 [K06093]
* PARD6B (112304180): partitioning defective 6 homolog beta [K06093]
* PARD6G (112323008): partitioning defective 6 homolog gamma [K06093]
* MAGI3 (112313549): membrane-associated guanylate kinase-related [K06112]
* TLN1 (112304416): talin-1 isoform X1 [K06271]
* TLN2 (112311282): talin-2 [K06271]
* VASP (112312938): vasodilator-stimulated phosphoprotein isoform X1 [K06274]
* RAPGEF1 (112306444): Rap guanine nucleotide exchange factor 1 [K06277]
* ITGAM (112304783): integrin alpha-M [K06461]
* ITGB2 (112304402): integrin beta-2 [K06464]
* ITGA2B (112298771): integrin alpha-IIb [K06476]
* ITGB3 (112316322): integrin beta-3 [K06493]
* LCP2 (112319500): lymphocyte cytosolic protein 2 [K07361]
* LAT (112304844): LOW QUALITY PROTEIN: linker for activation of T-cells family member 1 [K07362]
* 112304041: GTPase KRas [K07827]
* KRAS (112318275): LOW QUALITY PROTEIN: GTPase KRas [K07827]
* NRAS (112313707): GTPase NRas [K07828]
* RRAS (112310162): ras-related protein R-Ras [K07829]
* MRAS (112309967): ras-related protein M-Ras [K07831]
* RALA (112302767): ras-related protein Ral-A [K07834]
* RALB (112313137): ras-related protein Ral-B [K07835]
* RAP1B (112318977): ras-related protein Rap-1b [K07836]
* RAC2 (112321719): ras-related C3 botulinum toxin substrate 2 [K07860]
* RAC3 (112298813): ras-related C3 botulinum toxin substrate 3 isoform X1 [K07861]
* SIPA1 (112317265): signal-induced proliferation-associated gene 1 [K08013]
* RAPGEF3 (112318292): rap guanine nucleotide exchange factor 3 isoform X1 [K08014]
* RASSF5 (112318237): Ras association domain-containing protein 5 [K08015]
* RAPGEF2 (112312369): rap guanine nucleotide exchange factor 2 isoform X1 [K08018]
* RAPGEF5 (112306872): Rap guanine nucleotide exchange factor 5 [K08019]
* RAPGEF6 (112301608): rap guanine nucleotide exchange factor 6 isoform X1 [K08020]
* ADCY1 (112306844): adenylate cyclase type 1 [K08041; EC 4.6.1.1]
* ADCY2 (112321008): adenylate cyclase type 2 [K08042; EC 4.6.1.1]
* ADCY3 (112297750): adenylate cyclase type 3 [K08043; EC 4.6.1.1]
* ADCY4 (112300586): adenylate cyclase type 4 [K08044; EC 4.6.1.1]
* ADCY5 (112320488): adenylate cyclase type 5 [K08045; EC 4.6.1.1]
* ADCY6 (112318673): adenylate cyclase type 6 isoform X1 [K08046; EC 4.6.1.1]
* ADCY7 (112296774): adenylate cyclase type 7 [K08047; EC 4.6.1.1]
* ADCY8 (112315487): adenylate cyclase type 8 isoform X1 [K08048; EC 4.6.1.1]
* ADCY9 (112298360): adenylate cyclase type 9 [K08049; EC 4.6.1.1]
* LPAR5 (112321636): lysophosphatidic acid receptor 5 [K08390]
* RALGDS (112306313): ral guanine nucleotide dissociation stimulator isoform X1 [K08732]
* RASGRP2 (112317389): RAS guanyl-releasing protein 2 [K12361]
* RASGRP3 (112297824): ras guanyl-releasing protein 3 [K12362]
* ARAP3 (112318118): arf-GAP with Rho-GAP domain, ANK repeat and PH domain-containing protein 3 [K12490]
* THBS1 (112311111): thrombospondin-1 isoform X1 [K16857]
* VEGFB (112317384): vascular endothelial growth factor B [K16858]
* PGF (112311551): placenta growth factor [K16859]
* PDGFB (112321825): platelet-derived growth factor subunit B [K17386]
* DOCK4 (112306894): dedicator of cytokinesis protein 4 [K17697]
* FYB1 (112321077): FYN binding protein [K17698]
* SKAP1 (112316479): src kinase associated phosphoprotein 1 [K17699]
* RAP1GAP (112299188): RAP1 GTPase activating protein 1 [K17700]
* SIPA1L1 (112311425): signal-induced proliferation-associated 1 like protein 1 [K17701]
* SIPA1L2 (112305910): signal-induced proliferation-associated 1 like protein 2 [K17702]
* SIPA1L3 (112319956): signal-induced proliferation-associated 1 like protein 3 [K17703]
* APBB1IP (112318761): amyloid beta A4 precursor protein-binding family B member 1-interacting protein [K17704]
* KRIT1 (112319806): Krev interaction trapped protein 1 [K17705]
* RGS14 (112320385): regulator of G-protein signaling 14 [K17706]
* FGF1 (112318067): fibroblast growth factor 1 [K18496]
* FGF2 (112312217): fibroblast growth factor 2 [K18497]
* PRKCZ (112299039): protein kinase C zeta type [K18952; EC 2.7.11.13]
* PRKCB (112304830): protein kinase C beta type [K19662; EC 2.7.11.13]
* PRKCG (112321262): protein kinase C gamma type [K19663; EC 2.7.11.13]
* FGF23 (112306914): LOW QUALITY PROTEIN: fibroblast growth factor 23 [K22428]
* FGF21 (112310055): fibroblast growth factor 21 [K22429]
* FGF19 (112317418): fibroblast growth factor 19 [K22603]
* EVL (112311196): Ena/VASP-like protein [K23487]

The pathway described above: Rap1 signaling pathway - Desmodus rotundus (common vampire bat)
KEGG pathway dro04015
Class: Environmental Information Processing > Signal transduction
